Organism: Mus musculus (translated from human by orthology)
Modification: phosphorylation

Substrates and sites (the sources may list a subunit or partner of the modifying enzyme):
Zap70: Tyr492 [SIGNOR; PMID 34960191]

Enzyme: Dlg1
Protein name: MAGUK scaffold protein DLG1